One subsystem of EMBL GEMs Bacillus ginsengihumi J57, a genome-scale metabolic model of Bacillus ginsengihumi J57: 5 reactions and 9 genes.
The model file names no subsystems; reactions are grouped by the subsystem or pathway that their identifiers have in BiGG, VMH, KEGG or MetaCyc, so a group may be only a fragment of its pathway.

- Dihydroxyacetone phosphate → Methylglyoxal + Phosphate in the cytosol. Methylglyoxal synthase (EC 4.2.3.3), encoded by mgsA [WP_025729129_1] or G4D61_RS15155 [WP_025731483_1] (can also be spontaneous).
- H+ + Methylglyoxal + NADPH → Acetol + NADP+ in the cytosol. Aldose reductase (methylglyoxal) (EC 1.1.1.-), encoded by WP_025727353.1 or G4D61_RS14030 [WP_025728588_1] or WP_025729617.1.
- H+ + Methylglyoxal + NADH → D-Lactaldehyde + NAD+ in the cytosol. D-Lactaldehyde:NAD+ 1-oxidoreductase (EC 1.1.1.79), encoded by WP_035348917.1.
- Reduced glutathione + Methylglyoxal → (R)-S-Lactoylglutathione in the cytosol. Lactoylglutathione lyase (EC 4.4.1.5), encoded by WP_035348949.1.
- H2O + (R)-S-Lactoylglutathione → Reduced glutathione + H+ + D-Lactate in the cytosol. Hydroxyacylglutathione hydrolase (EC 3.1.2.6), encoded by G4D61_RS08715 [WP_025726711_1] or WP_025731008.1.

Subsystem: Methylglyoxal Metabolism